Organism: Delftia acidovorans SPH-1. Proteins placed by automatic annotation (unreviewed entries).

Sub-pathway: FMN from riboflavin (ATP route)
Step 1 of 1: riboflavin kinase (EC 2.7.1.26); FAD synthase (EC 2.7.7.2). Genes: Daci_5383 (A9BNW7)
  riboflavin + ATP = FMN + ADP + H(+) [RHEA:14357]
  FMN + ATP + H(+) = FAD + diphosphate [RHEA:17237]

Pathway: FMN biosynthesis (cofactor biosynthesis) in Delftia acidovorans SPH-1.
